Ergosterol biosynthesis in Colletotrichum plurivorum

Class: Steroid metabolism. Proteins placed by automatic annotation (unreviewed entries).

Other members. Genes: CPLU01_00390 (A0A8H6NSG2)
